One subsystem of Path2Models BMID000000141343, a genome-scale metabolic model of Delftia sp. (strain Cs1-4): 17 reactions and 34 genes.
The model assigns no subsystems; reactions are grouped by the KEGG pathway of their KEGG reaction, so a group may be only a fragment of its pathway. Arrows are two-way because the pipeline did not curate directions.

- H(+) + 5'-S-methyl-5'-thioadenosine + spermine(4+) ⇌ spermidine(3+) + S-adenosylmethioninaminium in the intracellular. S-adenosylmethioninamine:spermidine 3-aminopropyltransferase (EC 2.5.1.16, 2.5.1.22), encoded by DelCs14_2069 or DelCs14_5794 or MetaCyc_GH2F_5877_MONOMER. KEGG R02869.
- H(+) + propionyl-CoA(4-) + FAD ⇌ H(+) + FADH2 + acryloyl-CoA(4-) in the intracellular. Propanoyl-CoA:(acceptor) 2,3-oxidoreductase (EC 1.3.8.7, 1.3.99.3), encoded by DelCs14_0201 or DelCs14_2027 or DelCs14_2335 or DelCs14_3126 or DelCs14_3484 or DelCs14_5831. KEGG R00924.
- H2O + acryloyl-CoA(4-) ⇌ 3-hydroxypropanoyl-CoA(4-) in the intracellular. 3-Hydroxypropionyl-CoA hydro-lyase (EC 4.2.1.116, 4.2.1.17), encoded by DelCs14_5001 or MetaCyc_GH2F_5081_MONOMER. KEGG R03045.
- H(+) + CoA + 3-hydroxypropanoate ⇌ 3-hydroxypropanoyl-CoA(4-) + H2O in the intracellular. R03158 (EC 3.1.2.4), encoded by MetaCyc_GH2F_3801_MONOMER. KEGG R03158.
- H(+) + malonyl-CoA(5-) ⇌ CO(2) + acetyl-CoA(4-) in the intracellular. malonyl-CoA carboxy-lyase (acetyl-CoA-forming) (EC 4.1.1.9), encoded by DelCs14_3993. KEGG R00233.
- CoA + 3-oxopropanoate + NAD(+) ⇌ NADH(2-) + CO(2) + acetyl-CoA(4-) in the intracellular. 3-Oxopropanoate:NAD+ oxidoreductase (decarboxylating, CoA-acetylating) (EC 1.2.1.-, 1.2.1.18, 1.2.1.27), encoded by DelCs14_5544 or MetaCyc_GH2F_5627_MONOMER. KEGG R00705.
- CO(2) + acetyl-CoA(4-) + NADPH ⇌ CoA + 3-oxopropanoate + NADP(+) in the intracellular. 3-Oxopropanoate:NADP+ oxidoreductase (decarboxylating, CoA-acetylating) (EC 1.2.1.-, 1.2.1.18), encoded by DelCs14_5544. KEGG R00706.
- 3-oxopropanoate + L-alanine zwitterion ⇌ beta-alanine zwitterion + pyruvate in the intracellular. L-Alanine:3-oxopropanoate aminotransferase (EC 2.6.1.18), encoded by DelCs14_5897 or DelCs14_1566 or MetaCyc_GH2F_5991_MONOMER. KEGG R00907.
- 3-oxopropanoate + L-glutamate ⇌ beta-alanine zwitterion + 2-oxoglutarate in the intracellular. beta-alanine:2-oxoglutarate aminotransferase (EC 2.6.1.19, 2.6.1.55), encoded by DelCs14_1566 or DelCs14_5897 or MetaCyc_GH2F_1591_MONOMER. KEGG R00908.
- H(+) + diphosphate(3-) + AMP + (R)-pantothenate ⇌ beta-alanine zwitterion + ATP + (R)-pantoate in the intracellular. (R)-Pantoate:beta-alanine ligase (AMP-forming) (EC 6.3.2.1), encoded by DelCs14_4819 or MetaCyc_GH2F_4898_MONOMER. KEGG R02473.
- H(+) + L-aspartate(1-) ⇌ CO(2) + beta-alanine zwitterion in the intracellular. L-aspartate 1-carboxy-lyase (beta-alanine-forming) (EC 4.1.1.11, 4.1.1.15), encoded by DelCs14_1648 or DelCs14_4805 or MetaCyc_GH2F_1673_MONOMER or MetaCyc_GH2F_4884_MONOMER. KEGG R00489.
- H2O + 3-ammoniopropanal + NAD(+) ⇌ 2 H(+) + NADH(2-) + beta-alanine zwitterion in the intracellular. 3-aminopropanal:NAD+ oxidoreductase (EC 1.2.1.-, 1.2.1.19, 1.2.1.3, 1.2.1.5, 1.2.1.8), encoded by DelCs14_0250 or DelCs14_0339 or DelCs14_0950 or DelCs14_1969. KEGG R00904.
- 2 H(+) + H2O + N-carbamoyl-beta-alaninate ⇌ CO(2) + beta-alanine zwitterion + NH4(+) in the intracellular. N-Carbamoyl-beta-alanine amidohydrolase (EC 3.5.1.6), no gene assigned. KEGG R00905.
- H2O + 4-ammoniobutanal + NAD(+) ⇌ 2 H(+) + NADH(2-) + 4-aminobutanoate in the intracellular. 4-aminobutanal:NAD+ 1-oxidoreductase (EC 1.2.1.-, 1.2.1.19, 1.2.1.3), encoded by DelCs14_0250 or DelCs14_0339 or DelCs14_0950 or DelCs14_1969. KEGG R02549.
- H(+) + NADH(2-) + 3-oxopropanoate ⇌ NAD(+) + 3-hydroxypropanoate in the intracellular. 3-hydroxypropanoate:NAD+ oxidoreductase (EC 1.1.1.59), encoded by MetaCyc_GH2F_376_MONOMER. KEGG R01608.
- H(+) + uracil + NADPH ⇌ NADP(+) + 5,6-dihydrouracil in the intracellular. 5,6-Dihydrouracil:NADP+ oxidoreductase (EC 1.3.1.1, 1.3.1.2), encoded by MetaCyc_GH2F_3947_MONOMER or MetaCyc_GH2F_3948_MONOMER. KEGG R00978.
- H2O + 5,6-dihydrouracil ⇌ H(+) + N-carbamoyl-beta-alaninate in the intracellular. 5,6-Dihydrouracil amidohydrolase (EC 3.5.2.2), encoded by DelCs14_3884 or MetaCyc_GH2F_3945_MONOMER. KEGG R02269.

Subsystem: beta-Alanine metabolism